Glycerophospholipid metabolism in uncultured Selenomonadales bacterium RUG048 (metagenomic species pangenome msp_1024)
Subsystem of Gut microbiome atlas model msp_1024, a genome-scale metabolic model of uncultured Selenomonadales bacterium RUG048 (metagenomic species pangenome msp_1024). It holds 10 reactions.
The model file names no subsystems; reactions are grouped by the subsystem or pathway that their identifiers have in BiGG, VMH, KEGG or MetaCyc, so a group may be only a fragment of its pathway.

- H2O + Glycerophosphocholine -> Glycerol-3-phosphate + Choline in the cytosol. sn-Glycero-3-phosphocholine glycerophosphohydrolase (EC 3.1.4.2, 3.1.4.46), no gene assigned.
- FAD + Glycerol-3-phosphate <-> Glycerone-phosphate + FADH2 in the cytosol. sn-Glycerol-3-phosphate:(acceptor) 2-oxidoreductase (EC 1.1.99.5), no gene assigned.
- NADPH + H+ + Glycerone-phosphate -> NADP + Glycerol-3-phosphate in the cytosol. sn-Glycerol-3-phosphate:NADP+ 2-oxidoreductase (EC 1.1.1.261, 1.1.1.94), no gene assigned.
- H2O + Glycerophosphoethanolamine -> Glycerol-3-phosphate + Aminoethanol in the cytosol. sn-Glycero-3-phosphoethanolamine glycerophosphohydrolase (EC 3.1.4.2, 3.1.4.46), no gene assigned.
- H2O + Lecithin -> Choline + 1,2-diacyl-sn-glycerol 3-phosphate in the cytosol. Phosphatidylcholine phosphatidohydrolase (EC 3.1.4.4), no gene assigned.
- CTP + 1,2-diacyl-sn-glycerol 3-phosphate <-> PPi + CDP-diacylglycerol in the cytosol. CTP:phosphatidate cytidyltransferase (EC 2.7.7.41), no gene assigned.
- H+ + ps_BS -> CO2 + Phosphatidylethanolamine in the cytosol. Phsophatidyl-L-serine carboxy-lyase (EC 4.1.1.65), no gene assigned.
- H2O + H+ + Phosphatidylethanolamine -> Aminoethanol + 1,2-diacyl-sn-glycerol 3-phosphate in the cytosol. Phosphatidylethanolamine phosphatidohydrolase (EC 3.1.4.4), no gene assigned.
- H2O + Phosphatidylethanolamine -> Carboxylic acid + H+ + L-1-Lysophosphatidylethanolamine in the cytosol. Phosphatidylethanolamine 1-acylhydrolase (EC 3.1.1.32), no gene assigned.
- 2 Phosphatidylglycerol <-> Glycerol + Cardiolipin in the cytosol. cardiolipin synthase (EC 2.7.8.-), no gene assigned.